Cyanoamino acid metabolism - Shewanella glacialimarina
KEGG pathway sgla00460
Organism: Shewanella glacialimarina (Prokaryotes > Bacteria > other Gammaproteobacteria > Shewanella)
Projected from a reference pathway through KEGG orthologs, so not all of it need apply to this organism.
Class: Metabolism > Metabolism of other amino acids

## Reactions
- L-Asparagine => L-Aspartate. L-Asparagine + H2O <=> L-Aspartate + Ammonia (R00485, EC 3.5.1.1). Catalysed by L-asparaginase: ansA (FJ709_09380); L-asparaginase / beta-aspartyl-peptidase: FJ709_07175.
- 3-Cyano-L-alanine => gamma-Glutamyl-beta-cyanoalanine. 3-Cyano-L-alanine + L-Glutamate <=> gamma-Glutamyl-beta-cyanoalanine + H2O (R03970, EC 2.3.2.2). Catalysed by gamma-glutamyltranspeptidase / glutathione hydrolase: ggt (FJ709_09220).
- 3-Aminopropiononitrile => gamma-Glutamyl-beta-aminopropiononitrile. 3-Aminopropiononitrile + L-Glutamate <=> gamma-Glutamyl-beta-aminopropiononitrile + H2O (R03971, EC 2.3.2.2). Catalysed by gamma-glutamyltranspeptidase / glutathione hydrolase: ggt.
- Dhurrin => (S)-4-Hydroxymandelonitrile. Dhurrin + H2O <=> (S)-4-Hydroxymandelonitrile + beta-D-Glucose (R10035, EC 3.2.1.21). Catalysed by beta-glucosidase: FJ709_07685; beta-glucosidase: FJ709_07675.
- Glycine <=> L-Serine. 5,10-Methylenetetrahydrofolate + Glycine + H2O <=> Tetrahydrofolate + L-Serine (R00945, EC 2.1.2.1). Catalysed by glycine hydroxymethyltransferase: FJ709_14155.
- Prunasin => Mandelonitrile. Prunasin + H2O <=> Mandelonitrile + D-Glucose (R02558, EC 3.2.1.21). Catalysed by beta-glucosidase: FJ709_07685; beta-glucosidase: FJ709_07675.
- Amygdalin => Prunasin. Prunasin + D-Glucose <=> Amygdalin + H2O (R02985, EC 3.2.1.21). Catalysed by beta-glucosidase: FJ709_07685; beta-glucosidase: FJ709_07675.
- Lotaustralin => (2R)-2-Hydroxy-2-methylbutanenitrile. Lotaustralin + H2O <=> (2R)-2-Hydroxy-2-methylbutanenitrile + beta-D-Glucose (R10039, EC 3.2.1.21). Catalysed by beta-glucosidase: FJ709_07685; beta-glucosidase: FJ709_07675.
- Linamarin => Acetone cyanohydrin. Linamarin + H2O <=> Acetone cyanohydrin + beta-D-Glucose (R10040, EC 3.2.1.21). Catalysed by beta-glucosidase: FJ709_07685; beta-glucosidase: FJ709_07675.

## Compounds on the reference map, across all species
Ammonia; Glycine; L-Aspartate; L-Serine; L-Phenylalanine; L-Tyrosine; L-Cysteine; L-Asparagine; L-Valine; Glutamate; L-Isoleucine; Formamide; Mandelonitrile; Prunasin; Hydrogen cyanide; Alanine; Linamarin; 3-Cyano-L-alanine; Acetone cyanohydrin; N-Hydroxy-L-tyrosine; (E)-2-Methylpropanal oxime; (S)-4-Hydroxymandelonitrile; (E)-4-Hydroxyphenylacetaldoxime; Dhurrin; 3-Aminopropiononitrile; gamma-Glutamyl-beta-cyanoalanine; alpha-Aminopropiononitrile; gamma-Amino-gamma-cyanobutanoate; gamma-Glutamyl-beta-aminopropiononitrile; Amygdalin; Lotaustralin; N,N-Dihydroxy-L-tyrosine; Phenylacetonitrile; (Z)-Phenylacetaldehyde oxime; (2R)-2-Hydroxy-2-methylbutanenitrile; (E)-2-Methylbutanal oxime; N-Hydroxy-L-phenylalanine; (E)-Phenylacetaldoxime; N,N-Dihydroxy-L-phenylalanine; N-Hydroxy-L-isoleucine; N,N-Dihydroxy-L-isoleucine; (Z)-2-Methylbutanal oxime; N-Hydroxy-L-valine; N,N-Dihydroxy-L-valine; (Z)-2-Methylpropanal oxime

## Related pathways
- Alanine, aspartate and glutamate metabolism; Glycine, serine and threonine metabolism; Cysteine and methionine metabolism; Valine, leucine and isoleucine biosynthesis; Tyrosine metabolism; Phenylalanine metabolism; beta-Alanine metabolism; Selenocompound metabolism; D-Amino acid metabolism; Glutathione metabolism; Nitrogen metabolism
